Organism: Gordonia bronchialis DSM 43247. Proteins placed by automatic annotation (unreviewed entries).

Member: cytochrome-c oxidase (EC 7.1.1.9). Genes: Gbro_3281 (D0LCZ2), Gbro_2622 (D0LEX9)
  4 Fe(II)-[cytochrome c] + O2 + 8 H(+)(in) = 4 Fe(III)-[cytochrome c] + 2 H2O + 4 H(+)(out) [RHEA:11436]

Pathway: oxidative phosphorylation (energy metabolism) in Gordonia bronchialis DSM 43247.
